A KEGG organism pathway
Organism: Papaver somniferum (opium poppy) (Eukaryotes > Plants > Eudicots > Poppy family)
The steps and any description are KEGG's general ones. This genome's genes are matched to them by orthology.

## Genes
- 113283350: shaggy-related protein kinase kappa-like [K03083; EC 2.7.11.26]
- 113356541: shaggy-related protein kinase kappa-like [K03083; EC 2.7.11.26]
- 113287520: rac-like GTP-binding protein RAC2 [K04392]
- 113288948: rac-like GTP-binding protein 5 [K04392]
- 113290973: rac-like GTP-binding protein 5 [K04392]
- 113297297: rac-like GTP-binding protein RAC2 [K04392]
- 113297951: rac-like GTP-binding protein 3 isoform X1 [K04392]
- 113302600: rac-like GTP-binding protein RAC2 [K04392]
- 113304754: rac-like GTP-binding protein ARAC7 [K04392]
- 113318808: rac-like GTP-binding protein 3 isoform X1 [K04392]
- 113330651: rac-like GTP-binding protein 6 [K04392]
- 113334010: rac-like GTP-binding protein RAC2 [K04392]
- 113337906: rac-like GTP-binding protein ARAC7 [K04392]
- 113357193: rac-like GTP-binding protein 6 [K04392]
- 113285378: serine\/threonine-protein kinase TOR-like [K07203; EC 2.7.11.1]
- 113288465: serine\/threonine-protein kinase TOR-like [K07203; EC 2.7.11.1]
- 113321308: serine\/threonine-protein kinase TOR-like [K07203; EC 2.7.11.1]
- 113329939: serine\/threonine-protein kinase TOR-like isoform X1 [K07203; EC 2.7.11.1]

This pathway is Integrin signaling - Papaver somniferum (opium poppy).
KEGG pathway psom04518
